Pathway: RNA degradation - Clostridium estertheticum
KEGG pathway ceu03018
Organism: Clostridium estertheticum (Prokaryotes > Bacteria > Clostridia > Clostridium)
The steps and any description are KEGG's general ones. This genome's genes are matched to them by orthology.
Class: Genetic Information Processing > Folding, sorting and degradation

[Genes]
- A7L45_19480: phosphopyruvate hydratase [K01689; EC 4.2.1.11]
- A7L45_12935: polyribonucleotide nucleotidyltransferase [K00962; EC 2.7.7.8]
- A7L45_11790: DEAD/DEAH box helicase [K11927; EC 5.6.2.7]
- A7L45_01725: ribonuclease R [K12573; EC 3.1.13.1]
- A7L45_02700: RNA helicase [K05592; EC 5.6.2.7]
- A7L45_06500: RNA helicase [K05592; EC 5.6.2.7]
- A7L45_10720: RNA helicase [K05592; EC 5.6.2.7]
- A7L45_17715: DEAD/DEAH box helicase [K05592; EC 5.6.2.7]
- A7L45_17370: ATP-dependent DNA helicase RecQ [K03654; EC 5.6.2.4]
- A7L45_01095: transcription termination factor Rho [K03628]
- A7L45_12890: ribonuclease Y [K18682; EC 3.1.-.-]
- A7L45_09445: ribonuclease J [K12574; EC 3.1.-.-]
- A7L45_20415: ribonuclease J [K12574; EC 3.1.-.-]
- A7L45_19900: 6-phosphofructokinase [K00850; EC 2.7.1.11]
- A7L45_08770: molecular chaperone DnaK [K04043]
- A7L45_15095: molecular chaperone DnaK [K04043]
- A7L45_01660: chaperonin GroL [K04077; EC 5.6.1.7]
- A7L45_12795: RNA chaperone Hfq [K03666]
- A7L45_10300: RNA degradosome polyphosphate kinase [K00937; EC 2.7.4.1]
